Organism: Alcanivorax nanhaiticus. Proteins placed by automatic annotation (unreviewed entries).

Member: molybdopterin synthase (EC 2.8.1.12). Genes: Y5S_01117 (A0A095TU07)
  2 [molybdopterin-synthase sulfur-carrier protein]-C-terminal-Gly-aminoethanethioate + cyclic pyranopterin phosphate + H2O = molybdopterin + 2 [molybdopterin-synthase sulfur-carrier protein]-C-terminal Gly-Gly + 2 H(+) [RHEA:26333]
Member: molybdopterin molybdotransferase (EC 2.10.1.1). Genes: Y5S_03213 (A0A095SGE2)
  adenylyl-molybdopterin + molybdate = Mo-molybdopterin + AMP + H(+) [RHEA:35047]
Member: GTP 3',8-cyclase (EC 4.1.99.22). Genes: moaA (Y5S_03196, A0A095UM23)
  GTP + AH2 + S-adenosyl-L-methionine = (8S)-3',8-cyclo-7,8-dihydroguanosine 5'-triphosphate + 5'-deoxyadenosine + L-methionine + A + H(+) [RHEA:49576]
Member: cyclic pyranopterin monophosphate synthase (EC 4.6.1.17). Genes: moaC (Y5S_01119, A0A095UTM3)
  (8S)-3',8-cyclo-7,8-dihydroguanosine 5'-triphosphate = cyclic pyranopterin phosphate + diphosphate [RHEA:49580]
Other members. Genes: Y5S_03214 (A0A095TME7)

Pathway: molybdopterin biosynthesis (cofactor biosynthesis) in Alcanivorax nanhaiticus.
